RNA processing > RNA surveillance > exosome complex > associated co-factor activities > SUPERKILLER (SKI) regulation complex > component SKI8/VIP3
Oryza sativa ssp. japonica, MapMan bin assignment (PLAZA 5.0)

Identifier: 16.4.1.2.6.3
Parent bin: RNA processing > RNA surveillance > exosome complex > associated co-factor activities > SUPERKILLER (SKI) regulation complex

Genes assigned to this bin (1):
- LOC4351059 (WD repeat-containing protein VIP3)
